Clusters of the STRING functional association network
Organism: Streptomyces olivochromogenes

Mixed, incl. NmrA-like family, and Cupin: KUN48945.1 (Oxidoreductase); KUN48946.1 (TetR family transcriptional regulator); KUN46895.1 (TetR family transcriptional regulator); KUN46942.1 (3-beta hydroxysteroid dehydrogenase); KUN45030.1 (3-beta hydroxysteroid dehydrogenase); hcaR_2 (LysR family transcriptional regulator); KUN42738.1 (AraC family transcriptional regulator); KUN42739.1 (Oxidoreductase); KUN41741.1 (3-beta hydroxysteroid dehydrogenase); KUN41742.1 (TetR family transcriptional regulator); KUN38993.1 (Oxidoreductase); KUN38994.1 (TetR family transcriptional regulator)
Mixed, incl. Clavulanic acid biosynthesis, and MftR, C-terminal: KUN48945.1 (Oxidoreductase); KUN48946.1 (TetR family transcriptional regulator); KUN46895.1 (TetR family transcriptional regulator); KUN46942.1 (3-beta hydroxysteroid dehydrogenase); KUN41741.1 (3-beta hydroxysteroid dehydrogenase); KUN41742.1 (TetR family transcriptional regulator)
Mixed, incl. Protein PafC, and Glyoxalase/fosfomycin resistance/dioxygenase domain: KUN49942.1 (MarR family transcriptional regulator); KUN49269.1 (Transcriptional regulator); KUN49270.1 (Glyoxalase); KUN49320.1 (Glyoxalase); KUN49321.1 (MarR family transcriptional regulator); KUN48909.1 (Short-chain dehydrogenase); KUN44013.1 (Short-chain dehydrogenase); KUN44171.1 (TetR family transcriptional regulator); KUN42145.1 (Short-chain dehydrogenase); KUN42128.1 (Short-chain dehydrogenase); KUN32837.1 (Hypothetical protein)
Mixed, incl. NAD dependent epimerase/dehydratase family, and Glyoxalase/fosfomycin resistance/dioxygenase domain: KUN49942.1 (MarR family transcriptional regulator); KUN49320.1 (Glyoxalase); KUN49321.1 (MarR family transcriptional regulator); KUN48909.1 (Short-chain dehydrogenase); KUN42128.1 (Short-chain dehydrogenase)
Transcription regulator HTH, LysR, and EamA domain: KUN49830.1 (LysR family transcriptional regulator); KUN49375.1 (LysR family transcriptional regulator); KUN49506.1 (LysR family transcriptional regulator); KUN49001.1 (LysR family transcriptional regulator); KUN49007.1 (Bile acid:sodium symporter); KUN49008.1 (LysR family transcriptional regulator); KUN48690.1 (LysR family transcriptional regulator); KUN48435.1 (Transcriptional regulator); KUN48608.1 (Multidrug transporter); KUN48494.1 (LysR family transcriptional regulator); KUN47456.1 (LysR family transcriptional regulator); KUN47021.1 (LysR family transcriptional regulator); KUN47175.1 (Transcriptional regulator); KUN47176.1 (Sulfurase); KUN47177.1 (Short-chain dehydrogenase); KUN47246.1 (SnoaL-like polyketide cyclase); gltC (LysR family transcriptional regulator); KUN44751.1 (Lysophospholipase); KUN44752.1 (LysR family transcriptional regulator); KUN44814.1 (LysR family transcriptional regulator); KUN43876.1 (LysR family transcriptional regulator); KUN44168.1 (LysR family transcriptional regulator); KUN43993.1 (LysR family transcriptional regulator); KUN43857.1 (LysR family transcriptional regulator); KUN43697.1 (LysR family transcriptional regulator); KUN43545.1 (Transferase); KUN43546.1 (Peptidase M24); cpdA-2 (Metallophosphoesterase); KUN43548.1 (Hypothetical protein); KUN43549.1 (LysR family transcriptional regulator); KUN42887.1 (LysR family transcriptional regulator); KUN42741.1 (LysR family transcriptional regulator); KUN42764.1 (LysR family transcriptional regulator); KUN42588.1 (LysR family transcriptional regulator); KUN42534.1 (Glyoxalase); KUN42535.1 (ArsR family transcriptional regulator); KUN42495.1 (Hypothetical protein); KUN42496.1 (Hypothetical protein); KUN42497.1 (LysR family transcriptional regulator); KUN42520.1 (LysR family transcriptional regulator); KUN42378.1 (LysR family transcriptional regulator); KUN42179.1 (Hypothetical protein); KUN41752.1 (Hypothetical protein); KUN41522.1 (LysR family transcriptional regulator); KUN41361.1 (LysR family transcriptional regulator); KUN41223.1 (LysR family transcriptional regulator); KUN41224.1 (NADP-dependent oxidoreductase); KUN40901.1 (LysR family transcriptional regulator); KUN40767.1 (LysR family transcriptional regulator); KUN40768.1 (4-oxalocrotonate tautomerase); mprR (Peptidase); KUN39501.1 (LysR family transcriptional regulator); KUN36189.1 (Hypothetical protein); hcaR_2-2 (LysR family transcriptional regulator); KUN33483.1 (LysR family transcriptional regulator); KUN33408.1 (LysR family transcriptional regulator)
Transcription regulator HTH, LysR: KUN49830.1 (LysR family transcriptional regulator); KUN49375.1 (LysR family transcriptional regulator); KUN49506.1 (LysR family transcriptional regulator); KUN49001.1 (LysR family transcriptional regulator); KUN49007.1 (Bile acid:sodium symporter); KUN49008.1 (LysR family transcriptional regulator); KUN48690.1 (LysR family transcriptional regulator); KUN48435.1 (Transcriptional regulator); KUN48608.1 (Multidrug transporter); KUN48494.1 (LysR family transcriptional regulator); KUN47456.1 (LysR family transcriptional regulator); KUN47021.1 (LysR family transcriptional regulator); gltC (LysR family transcriptional regulator); KUN44751.1 (Lysophospholipase); KUN44752.1 (LysR family transcriptional regulator); KUN44814.1 (LysR family transcriptional regulator); KUN43876.1 (LysR family transcriptional regulator); KUN44168.1 (LysR family transcriptional regulator); KUN43993.1 (LysR family transcriptional regulator); KUN43857.1 (LysR family transcriptional regulator); KUN43697.1 (LysR family transcriptional regulator); KUN42887.1 (LysR family transcriptional regulator); KUN42741.1 (LysR family transcriptional regulator); KUN42764.1 (LysR family transcriptional regulator); KUN42588.1 (LysR family transcriptional regulator); KUN42534.1 (Glyoxalase); KUN42535.1 (ArsR family transcriptional regulator); KUN42495.1 (Hypothetical protein); KUN42496.1 (Hypothetical protein); KUN42497.1 (LysR family transcriptional regulator); KUN42520.1 (LysR family transcriptional regulator); KUN42378.1 (LysR family transcriptional regulator); KUN42179.1 (Hypothetical protein); KUN41752.1 (Hypothetical protein); KUN41522.1 (LysR family transcriptional regulator); KUN41361.1 (LysR family transcriptional regulator); KUN41223.1 (LysR family transcriptional regulator); KUN41224.1 (NADP-dependent oxidoreductase); KUN40901.1 (LysR family transcriptional regulator); KUN40767.1 (LysR family transcriptional regulator); KUN40768.1 (4-oxalocrotonate tautomerase); mprR (Peptidase); KUN39501.1 (LysR family transcriptional regulator); KUN36189.1 (Hypothetical protein); hcaR_2-2 (LysR family transcriptional regulator); KUN33483.1 (LysR family transcriptional regulator); KUN33408.1 (LysR family transcriptional regulator)
Transcription regulator HTH, LysR: KUN49830.1 (LysR family transcriptional regulator); KUN49375.1 (LysR family transcriptional regulator); KUN49506.1 (LysR family transcriptional regulator); KUN49001.1 (LysR family transcriptional regulator); KUN49007.1 (Bile acid:sodium symporter); KUN49008.1 (LysR family transcriptional regulator); KUN48690.1 (LysR family transcriptional regulator); KUN48435.1 (Transcriptional regulator); KUN48608.1 (Multidrug transporter); KUN48494.1 (LysR family transcriptional regulator); KUN47456.1 (LysR family transcriptional regulator); KUN47021.1 (LysR family transcriptional regulator); gltC (LysR family transcriptional regulator); KUN44751.1 (Lysophospholipase); KUN44752.1 (LysR family transcriptional regulator); KUN44814.1 (LysR family transcriptional regulator); KUN43876.1 (LysR family transcriptional regulator); KUN44168.1 (LysR family transcriptional regulator); KUN43993.1 (LysR family transcriptional regulator); KUN43857.1 (LysR family transcriptional regulator); KUN43697.1 (LysR family transcriptional regulator); KUN42887.1 (LysR family transcriptional regulator); KUN42741.1 (LysR family transcriptional regulator); KUN42764.1 (LysR family transcriptional regulator); KUN42588.1 (LysR family transcriptional regulator); KUN42520.1 (LysR family transcriptional regulator); KUN42378.1 (LysR family transcriptional regulator); KUN42179.1 (Hypothetical protein); KUN41752.1 (Hypothetical protein); KUN41522.1 (LysR family transcriptional regulator); KUN41361.1 (LysR family transcriptional regulator); KUN41223.1 (LysR family transcriptional regulator); KUN41224.1 (NADP-dependent oxidoreductase); KUN40901.1 (LysR family transcriptional regulator); KUN40767.1 (LysR family transcriptional regulator); KUN40768.1 (4-oxalocrotonate tautomerase); mprR (Peptidase); KUN39501.1 (LysR family transcriptional regulator); KUN36189.1 (Hypothetical protein); hcaR_2-2 (LysR family transcriptional regulator); KUN33483.1 (LysR family transcriptional regulator); KUN33408.1 (LysR family transcriptional regulator)
Transcription regulator HTH, LysR: KUN49830.1 (LysR family transcriptional regulator); KUN49375.1 (LysR family transcriptional regulator); KUN49506.1 (LysR family transcriptional regulator); KUN49001.1 (LysR family transcriptional regulator); KUN48690.1 (LysR family transcriptional regulator); KUN48435.1 (Transcriptional regulator); KUN48608.1 (Multidrug transporter); KUN48494.1 (LysR family transcriptional regulator); KUN47456.1 (LysR family transcriptional regulator); KUN47021.1 (LysR family transcriptional regulator); gltC (LysR family transcriptional regulator); KUN44814.1 (LysR family transcriptional regulator); KUN43876.1 (LysR family transcriptional regulator); KUN44168.1 (LysR family transcriptional regulator); KUN43993.1 (LysR family transcriptional regulator); KUN43857.1 (LysR family transcriptional regulator); KUN43697.1 (LysR family transcriptional regulator); KUN42887.1 (LysR family transcriptional regulator); KUN42741.1 (LysR family transcriptional regulator); KUN42764.1 (LysR family transcriptional regulator); KUN42588.1 (LysR family transcriptional regulator); KUN42520.1 (LysR family transcriptional regulator); KUN42378.1 (LysR family transcriptional regulator); KUN42179.1 (Hypothetical protein); KUN41752.1 (Hypothetical protein); KUN41522.1 (LysR family transcriptional regulator); KUN41361.1 (LysR family transcriptional regulator); KUN41223.1 (LysR family transcriptional regulator); KUN41224.1 (NADP-dependent oxidoreductase); KUN40901.1 (LysR family transcriptional regulator); mprR (Peptidase); KUN39501.1 (LysR family transcriptional regulator); KUN36189.1 (Hypothetical protein); hcaR_2-2 (LysR family transcriptional regulator); KUN33483.1 (LysR family transcriptional regulator); KUN33408.1 (LysR family transcriptional regulator)
Transcription regulator HTH, LysR: KUN49830.1 (LysR family transcriptional regulator); KUN49375.1 (LysR family transcriptional regulator); KUN49506.1 (LysR family transcriptional regulator); KUN49001.1 (LysR family transcriptional regulator); KUN48690.1 (LysR family transcriptional regulator); KUN48435.1 (Transcriptional regulator); KUN47456.1 (LysR family transcriptional regulator); KUN47021.1 (LysR family transcriptional regulator); gltC (LysR family transcriptional regulator); KUN44814.1 (LysR family transcriptional regulator); KUN43876.1 (LysR family transcriptional regulator); KUN44168.1 (LysR family transcriptional regulator); KUN43993.1 (LysR family transcriptional regulator); KUN43857.1 (LysR family transcriptional regulator); KUN43697.1 (LysR family transcriptional regulator); KUN42887.1 (LysR family transcriptional regulator); KUN42741.1 (LysR family transcriptional regulator); KUN42764.1 (LysR family transcriptional regulator); KUN42588.1 (LysR family transcriptional regulator); KUN42520.1 (LysR family transcriptional regulator); KUN42378.1 (LysR family transcriptional regulator); KUN42179.1 (Hypothetical protein); KUN41752.1 (Hypothetical protein); KUN41522.1 (LysR family transcriptional regulator); KUN41361.1 (LysR family transcriptional regulator); KUN40901.1 (LysR family transcriptional regulator); mprR (Peptidase); KUN36189.1 (Hypothetical protein); KUN33483.1 (LysR family transcriptional regulator); KUN33408.1 (LysR family transcriptional regulator)
Transcription regulator HTH, LysR: KUN49830.1 (LysR family transcriptional regulator); KUN49375.1 (LysR family transcriptional regulator); KUN49506.1 (LysR family transcriptional regulator); KUN48690.1 (LysR family transcriptional regulator); KUN48435.1 (Transcriptional regulator); KUN47456.1 (LysR family transcriptional regulator); KUN47021.1 (LysR family transcriptional regulator); gltC (LysR family transcriptional regulator); KUN43876.1 (LysR family transcriptional regulator); KUN44168.1 (LysR family transcriptional regulator); KUN43993.1 (LysR family transcriptional regulator); KUN43857.1 (LysR family transcriptional regulator); KUN43697.1 (LysR family transcriptional regulator); KUN42741.1 (LysR family transcriptional regulator); KUN42764.1 (LysR family transcriptional regulator); KUN42520.1 (LysR family transcriptional regulator); KUN42378.1 (LysR family transcriptional regulator); KUN41752.1 (Hypothetical protein); KUN41522.1 (LysR family transcriptional regulator); KUN41361.1 (LysR family transcriptional regulator); KUN40901.1 (LysR family transcriptional regulator); mprR (Peptidase); KUN36189.1 (Hypothetical protein); KUN33483.1 (LysR family transcriptional regulator); KUN33408.1 (LysR family transcriptional regulator)
Transcription regulator HTH, LysR: KUN49375.1 (LysR family transcriptional regulator); KUN49506.1 (LysR family transcriptional regulator); KUN48435.1 (Transcriptional regulator); KUN47456.1 (LysR family transcriptional regulator); KUN47021.1 (LysR family transcriptional regulator); gltC (LysR family transcriptional regulator); KUN44168.1 (LysR family transcriptional regulator); KUN42520.1 (LysR family transcriptional regulator); KUN42378.1 (LysR family transcriptional regulator); KUN41752.1 (Hypothetical protein); KUN41522.1 (LysR family transcriptional regulator); KUN40901.1 (LysR family transcriptional regulator); mprR (Peptidase)
Transcription regulator HTH, LysR: KUN49506.1 (LysR family transcriptional regulator); KUN47456.1 (LysR family transcriptional regulator); gltC (LysR family transcriptional regulator); KUN42520.1 (LysR family transcriptional regulator); KUN41522.1 (LysR family transcriptional regulator); mprR (Peptidase)
Transcription regulator HTH, LysR: KUN49375.1 (LysR family transcriptional regulator); KUN48435.1 (Transcriptional regulator); KUN47021.1 (LysR family transcriptional regulator); KUN44168.1 (LysR family transcriptional regulator); KUN41752.1 (Hypothetical protein)
Transcription regulator HTH, LysR: KUN49830.1 (LysR family transcriptional regulator); KUN48690.1 (LysR family transcriptional regulator); KUN43876.1 (LysR family transcriptional regulator); KUN43993.1 (LysR family transcriptional regulator); KUN43857.1 (LysR family transcriptional regulator); KUN43697.1 (LysR family transcriptional regulator); KUN42741.1 (LysR family transcriptional regulator); KUN42764.1 (LysR family transcriptional regulator); KUN41361.1 (LysR family transcriptional regulator); KUN36189.1 (Hypothetical protein); KUN33483.1 (LysR family transcriptional regulator); KUN33408.1 (LysR family transcriptional regulator)
Transcription regulator HTH, LysR: KUN49830.1 (LysR family transcriptional regulator); KUN48690.1 (LysR family transcriptional regulator); KUN43876.1 (LysR family transcriptional regulator); KUN43697.1 (LysR family transcriptional regulator); KUN41361.1 (LysR family transcriptional regulator); KUN36189.1 (Hypothetical protein)
Transcription regulator HTH, LysR: KUN43993.1 (LysR family transcriptional regulator); KUN43857.1 (LysR family transcriptional regulator); KUN42741.1 (LysR family transcriptional regulator); KUN42764.1 (LysR family transcriptional regulator); KUN33483.1 (LysR family transcriptional regulator); KUN33408.1 (LysR family transcriptional regulator)
Cysteine biosynthetic process: KUN46297.1 (Molybdopterin biosynthesis-like protein MoeZ); KUN44937.1 (Molybdopterin synthase sulfur carrier subunit); cysM (Cysteine synthase); KUN41404.1 (Molybdopterin synthase sulfur carrier subunit); KUN31270.1 (2,3-diaminopropionate biosynthesis protein SbnA)
Mixed, incl. Activator of Hsp90 ATPase homologue 1-like, C-terminal, and EamA domain: KUN42534.1 (Glyoxalase); KUN42535.1 (ArsR family transcriptional regulator); KUN42495.1 (Hypothetical protein); KUN42496.1 (Hypothetical protein); KUN42497.1 (LysR family transcriptional regulator)
Mixed, incl. Creatinase, N-terminal, and 3,5-cyclic-AMP phosphodiesterase activity: KUN43545.1 (Transferase); KUN43546.1 (Peptidase M24); cpdA-2 (Metallophosphoesterase); KUN43548.1 (Hypothetical protein); KUN43549.1 (LysR family transcriptional regulator)
Mixed, incl. Ether hydrolase activity, and Polyol biosynthetic process: KUN42200.1 (Hypothetical protein); rapK (Reactive intermediate/imine deaminase); KUN42192.1 (AMP-dependent synthetase); KUN42193.1 (Hypothetical protein); KUN33587.1 (Hypothetical protein)
Mostly uncharacterized, incl. MerR-type HTH domain, and Cysteine-rich CPCC: KUN50329.1 (Alpha/beta hydrolase); KUN50328.1 (TetR family transcriptional regulator); hcaR_1 (LysR family transcriptional regulator); KUN49837.1 (Dehydrogenase); KUN49242.1 (Methyltransferase type 12); KUN49243.1 (XRE family transcriptional regulator); KUN49244.1 (Hypothetical protein); KUN49648.1 (Hypothetical protein); KUN49471.1 (Ubiquinone biosynthesis methyltransferase UbiE); KUN48959.1 (Hypothetical protein); KUN48687.1 (TetR family transcriptional regulator); KUN47492.1 (Glyoxalase); KUN47493.1 (Hypothetical protein); KUN46767.1 (Hypothetical protein); floR (MFS transporter); KUN45157.1 (Hypothetical protein); AQJ27_23970 (Membrane protein); KUN44200.1 (Hypothetical protein); KUN44203.1 (Hypothetical protein); KUN44206.1 (Dehydrogenase); KUN44095.1 (GCN5 family acetyltransferase); KUN44154.1 (Hypothetical protein); KUN43774.1 (Acetyltransferase); KUN43038.1 (Acetyltransferase); AQJ27_35480 (Derived by automated computational analysis using gene prediction meth); KUN42488.1 (Alpha/beta hydrolase); KUN42533.1 (Antibiotic biosynthesis monooxygenase); KUN42489.1 (AraC family transcriptional regulator); KUN42473.1 (Methyltransferase); KUN42442.1 (Hypothetical protein); KUN42443.1 (Hypothetical protein); KUN38985.1 (MerR family transcriptional regulator); KUN35953.1 (Hypothetical protein); KUN35954.1 (Hypothetical protein); KUN34635.1 (Alpha/beta hydrolase); KUN34636.1 (TetR family transcriptional regulator); KUN33223.1 (Hypothetical protein); KUN33224.1 (Photosystem reaction center subunit H); KUN33225.1 (DNA-binding protein); KUN33227.1 (MerR family transcriptional regulator); KUN33099.1 (TetR family transcriptional regulator); KUN32866.1 (MerR family transcriptional regulator); KUN32082.1 (MerR family transcriptional regulator)
Mixed, incl. Carbonyl reductase [NADPH] 1-like, and MerR-type HTH domain: KUN50329.1 (Alpha/beta hydrolase); KUN50328.1 (TetR family transcriptional regulator); hcaR_1 (LysR family transcriptional regulator); KUN49837.1 (Dehydrogenase); KUN49242.1 (Methyltransferase type 12); KUN49243.1 (XRE family transcriptional regulator); KUN49244.1 (Hypothetical protein); KUN48959.1 (Hypothetical protein); KUN46767.1 (Hypothetical protein); KUN44203.1 (Hypothetical protein); KUN44206.1 (Dehydrogenase); KUN43038.1 (Acetyltransferase); AQJ27_35480 (Derived by automated computational analysis using gene prediction meth); KUN42473.1 (Methyltransferase); KUN42442.1 (Hypothetical protein); KUN42443.1 (Hypothetical protein); KUN38985.1 (MerR family transcriptional regulator); KUN35953.1 (Hypothetical protein); KUN35954.1 (Hypothetical protein); KUN34635.1 (Alpha/beta hydrolase); KUN34636.1 (TetR family transcriptional regulator); KUN33223.1 (Hypothetical protein); KUN33224.1 (Photosystem reaction center subunit H); KUN33225.1 (DNA-binding protein); KUN33227.1 (MerR family transcriptional regulator); KUN33099.1 (TetR family transcriptional regulator); KUN32866.1 (MerR family transcriptional regulator); KUN32082.1 (MerR family transcriptional regulator)
Mixed, incl. Carbonyl reductase [NADPH] 1-like, and MerR-type HTH domain: KUN50329.1 (Alpha/beta hydrolase); KUN50328.1 (TetR family transcriptional regulator); hcaR_1 (LysR family transcriptional regulator); KUN49837.1 (Dehydrogenase); KUN49242.1 (Methyltransferase type 12); KUN49243.1 (XRE family transcriptional regulator); KUN49244.1 (Hypothetical protein); KUN48959.1 (Hypothetical protein); KUN46767.1 (Hypothetical protein); KUN44206.1 (Dehydrogenase); KUN43038.1 (Acetyltransferase); AQJ27_35480 (Derived by automated computational analysis using gene prediction meth); KUN42473.1 (Methyltransferase); KUN42442.1 (Hypothetical protein); KUN42443.1 (Hypothetical protein); KUN38985.1 (MerR family transcriptional regulator); KUN34635.1 (Alpha/beta hydrolase); KUN34636.1 (TetR family transcriptional regulator); KUN33227.1 (MerR family transcriptional regulator); KUN33099.1 (TetR family transcriptional regulator); KUN32866.1 (MerR family transcriptional regulator); KUN32082.1 (MerR family transcriptional regulator)
Mixed, incl. Carbonyl reductase [NADPH] 1-like, and Epoxide hydrolase-like: KUN50329.1 (Alpha/beta hydrolase); KUN50328.1 (TetR family transcriptional regulator); hcaR_1 (LysR family transcriptional regulator); KUN49837.1 (Dehydrogenase); KUN49242.1 (Methyltransferase type 12); KUN49243.1 (XRE family transcriptional regulator); KUN49244.1 (Hypothetical protein); KUN44206.1 (Dehydrogenase); KUN34635.1 (Alpha/beta hydrolase); KUN34636.1 (TetR family transcriptional regulator); KUN33099.1 (TetR family transcriptional regulator); KUN32866.1 (MerR family transcriptional regulator)
Epoxide hydrolase-like, and Tetracyclin repressor-like, C-terminal domain (WHG): KUN50329.1 (Alpha/beta hydrolase); KUN50328.1 (TetR family transcriptional regulator); KUN34635.1 (Alpha/beta hydrolase); KUN34636.1 (TetR family transcriptional regulator); KUN33099.1 (TetR family transcriptional regulator)
Mixed, incl. Iron-containing redox enzyme, and YitH, acetyltransferase (GNAT) domain: KUN48959.1 (Hypothetical protein); KUN46767.1 (Hypothetical protein); KUN43038.1 (Acetyltransferase); AQJ27_35480 (Derived by automated computational analysis using gene prediction meth); KUN42473.1 (Methyltransferase); KUN42442.1 (Hypothetical protein); KUN42443.1 (Hypothetical protein); KUN38985.1 (MerR family transcriptional regulator); KUN33227.1 (MerR family transcriptional regulator); KUN32082.1 (MerR family transcriptional regulator)
Mixed, incl. Iron-containing redox enzyme, and Ribosomal protein L11 methyltransferase (PrmA): AQJ27_35480 (Derived by automated computational analysis using gene prediction meth); KUN42473.1 (Methyltransferase); KUN42442.1 (Hypothetical protein); KUN42443.1 (Hypothetical protein); KUN32082.1 (MerR family transcriptional regulator)
YitH, acetyltransferase (GNAT) domain, and Helix_turn_helix, mercury resistance: KUN48959.1 (Hypothetical protein); KUN46767.1 (Hypothetical protein); KUN43038.1 (Acetyltransferase); KUN38985.1 (MerR family transcriptional regulator); KUN33227.1 (MerR family transcriptional regulator)
Mixed, incl. Haemolysin-III related, and PRC-barrel domain: KUN35953.1 (Hypothetical protein); KUN35954.1 (Hypothetical protein); KUN33223.1 (Hypothetical protein); KUN33224.1 (Photosystem reaction center subunit H); KUN33225.1 (DNA-binding protein)
Molybdopterin oxidoreductase, and Sulfur carrier activity: KUN48998.1 (Formate dehydrogenase); KUN48999.1 (NADH dehydrogenase); fdhD (Formate dehydrogenase accessory protein FdhD); KUN44493.1 (Hypothetical protein); KUN43711.1 (Reductase); fdhF (Formate dehydrogenase)
Mixed, incl. Cysteine-rich CPCC, and GNAT acetyltransferase YdfB-like: KUN49648.1 (Hypothetical protein); KUN49471.1 (Ubiquinone biosynthesis methyltransferase UbiE); KUN48687.1 (TetR family transcriptional regulator); KUN47492.1 (Glyoxalase); KUN47493.1 (Hypothetical protein); floR (MFS transporter); KUN45157.1 (Hypothetical protein); AQJ27_23970 (Membrane protein); KUN44200.1 (Hypothetical protein); KUN44095.1 (GCN5 family acetyltransferase); KUN44154.1 (Hypothetical protein); KUN43774.1 (Acetyltransferase); KUN42488.1 (Alpha/beta hydrolase); KUN42533.1 (Antibiotic biosynthesis monooxygenase); KUN42489.1 (AraC family transcriptional regulator)
